EMBL GEMs Amycolatopsis marina CGMCC 4 3568: Oxidative Phosphorylation
Organism: Amycolatopsis marina CGMCC 4 3568
20 reactions and 33 genes.
The model file names no subsystems; reactions are grouped by the subsystem or pathway that their identifiers have in BiGG, VMH, KEGG or MetaCyc, so a group may be only a fragment of its pathway.

reaction | equation | compartment | EC | gene rule | PMID
CYTBO3_4pp: Cytochrome oxidase bo3 (ubiquinol-8: 4 protons) (periplasm) | 4 H+ [cytosol] + 0.5 O2 [cytosol] + Ubiquinol-8 [cytosol] → H2O [cytosol] + Ubiquinone-8 [cytosol] + 4 H+ [periplasm] | several | - | - | -
FDH2: Formate dehydrogenase (quinone-8: 2 protons) | Formate [cytosol] + 3 H+ [cytosol] + Ubiquinone-8 [cytosol] → CO2 [cytosol] + Ubiquinol-8 [cytosol] + 2 H+ [extracellular space] | several | 1.2.2.1 | WP_091668324.1 | -
GLCDpp: Glucose dehydrogenase (ubiquinone-8 as acceptor) (periplasm) | Ubiquinone-8 [cytosol] + D-Glucose [periplasm] + H2O [periplasm] → Ubiquinol-8 [cytosol] + D-Gluconate [periplasm] + H+ [periplasm] | several | - | WP_091674441.1 or WP_091674768.1 or WP_091674951.1 or WP_091677507.1 | -
HYD1: Hydrogenase (ubiquinone-8: 2 protons) | 2 H+ [cytosol] + H2 [cytosol] + Ubiquinone-8 [cytosol] → Ubiquinol-8 [cytosol] + 2 H+ [extracellular space] | several | - | WP_091677034.1 and WP_091677128.1 | -
HYD1pp: Hydrogenase (ubiquinone-8: 2 protons) (periplasm) | 2 H+ [cytosol] + H2 [cytosol] + Ubiquinone-8 [cytosol] → Ubiquinol-8 [cytosol] + 2 H+ [periplasm] | several | - | WP_091677034.1 and WP_091677128.1 | -
HYD2pp: Hydrogenase (menaquinone8: 2 protons) (periplasm) | 2 H+ [cytosol] + H2 [cytosol] + Menaquinone 8 [cytosol] → Menaquinol 8 [cytosol] + 2 H+ [periplasm] | several | - | WP_091677034.1 and WP_091677128.1 | -
HYD3: Hydrogenase (Demethylmenaquinone-8: 2 protons) | 2-Demethylmenaquinone 8 [cytosol] + 2 H+ [cytosol] + H2 [cytosol] → 2-Demethylmenaquinol 8 [cytosol] + 2 H+ [extracellular space] | several | 1.18.99.1 | WP_091677034.1 and WP_091677128.1 | -
HYD3pp: Hydrogenase (Demethylmenaquinone-8: 2 protons) (periplasm) | 2-Demethylmenaquinone 8 [cytosol] + 2 H+ [cytosol] + H2 [cytosol] → 2-Demethylmenaquinol 8 [cytosol] + 2 H+ [periplasm] | several | 1.18.99.1 | WP_091677034.1 and WP_091677128.1 | -
L_LACD2: L-Lactate dehydrogenase (ubiquinone) | L-Lactate + Ubiquinone-8 → Pyruvate + Ubiquinol-8 | cytosol | 1.1.2.3 | WP_091677454.1 or WP_091677701.1 | -
L_LACD3: L-Lactate dehydrogenase (menaquinone) | L-Lactate + Menaquinone 8 → Menaquinol 8 + Pyruvate | cytosol | 1.1.2.3 | WP_091677454.1 or WP_091677701.1 | -
NADH5: NADH dehydrogenase (ubiquinone-8 ) | H+ + Nicotinamide adenine dinucleotide - reduced + Ubiquinone-8 → Nicotinamide adenine dinucleotide + Ubiquinol-8 | cytosol | - | WP_091676857.1 or WP_091679644.1 | -
NADPHQR2: NADPH Quinone Reductase (Ubiquinone-8) | H+ + Nicotinamide adenine dinucleotide phosphate - reduced + Ubiquinone-8 → Nicotinamide adenine dinucleotide phosphate + Ubiquinol-8 | cytosol | - | WP_091670332.1 or WP_091672953.1 | -
NADPHQR3: NADPH Quinone Reductase (Menaquinone-8) | H+ + Menaquinone 8 + Nicotinamide adenine dinucleotide phosphate - reduced → Menaquinol 8 + Nicotinamide adenine dinucleotide phosphate | cytosol | - | WP_091670332.1 | -
NADPHQR4: NADPH Quinone Reductase (2-Demethylmenaquinone-8) | 2-Demethylmenaquinone 8 + H+ + Nicotinamide adenine dinucleotide phosphate - reduced → 2-Demethylmenaquinol 8 + Nicotinamide adenine dinucleotide phosphate | cytosol | - | WP_091670332.1 | -
NADTRHD: NAD transhydrogenase | Nicotinamide adenine dinucleotide + Nicotinamide adenine dinucleotide phosphate - reduced → Nicotinamide adenine dinucleotide - reduced + Nicotinamide adenine dinucleotide phosphate | cytosol | 1.6.1.3 | WP_091677733.1 and WP_091677735.1 and WP_091677738.1 | -
NTRIR2x: Nitrite Reductase (NADH) | 5 H+ + 3 Nicotinamide adenine dinucleotide - reduced + Nitrite → 2 H2O + 3 Nicotinamide adenine dinucleotide + Ammonium | cytosol | 1.7.1.4 | (WP_091674826.1 and WP_091675414.1) or (WP_091673531.1 and WP_091675412.1 and WP_091675490.1) | -
QRr | H+ + Nicotinamide adenine dinucleotide phosphate - reduced + Ubiquinone → Nicotinamide adenine dinucleotide phosphate + Ubiquinol | cytosol | - | WP_091671451.1 | -
TRDR: Thioredoxin reductase (NADPH) | H+ + Nicotinamide adenine dinucleotide phosphate - reduced + Oxidized thioredoxin → Nicotinamide adenine dinucleotide phosphate + Reduced thioredoxin | cytosol | 1.8.1.9 | WP_043830913.1 or WP_091668869.1 or WP_091677892.1 or WP_091678862.1 | -
CYO1a | 2 H+ [cytosol] + 2 Ferricytochrome c [cytosol] + Ubiquinol [cytosol] → 2 H+ [extracellular space] + 2 Ferrocytochrome c C42H53FeN8O6S2 [cytosol] + Ubiquinone [cytosol] | several | - | WP_091674083.1 and WP_091674084.1 and WP_091674085.1 | -
CYO1b | 0.5 O2 + 2 Ferrocytochrome c C42H53FeN8O6S2 → H2O + 2 Ferricytochrome c | cytosol | - | WP_091672475.1 and WP_091672956.1 and WP_091674075.1 and WP_091674082.1 | -